Pyrimidine degradation in Brucepastera parasyntrophica RmG11

Genome GCF_022376835.1 (Spirochaetota); 5 of 7 orthologous groups present.

- PncA, Ureidoacrylate amidohydrolase (COG1335; EC 3.5.1.110): K7I13_RS01395 (WP_255947384.1, 262 aa)
  (1) (Z)-3-ureidoacrylate + H2O + H(+) = (Z)-3-aminoacrylate + NH4(+) + CO2. (2) (Z)-2-methylureidoacrylate + H2O + H(+) = (Z)-2-methylaminoacrylate + NH4(+) + CO2
- RidA, Enamine deaminase RidA (COG0251; EC 3.5.99.10): K7I13_RS10820 (WP_255945521.1, 125 aa)
  (1) 2-iminobutanoate + H2O = 2-oxobutanoate + NH4(+). (2) 2-iminopropanoate + H2O = pyruvate + NH4(+)
- NfnB, Malonic semialdehyde reductase (COG0778; EC 1.1.1.298): K7I13_RS02495 (WP_255947684.1, 208 aa), K7I13_RS04185 (WP_255948227.1, 236 aa), K7I13_RS08765 (WP_255944890.1, 61 aa), K7I13_RS11835 (WP_255945925.1, 174 aa), K7I13_RS11845 (WP_255945927.1, 200 aa)
  3-hydroxypropanoate + NADP(+) = 3-oxopropanoate + NADPH + H(+)
- RutF, NADH-flavin reductase (COG1853; EC 1.5.1.42): K7I13_RS09005 (WP_255944935.1, 159 aa), K7I13_RS14860 (WP_255946879.1, 180 aa)
  FMNH2 + NAD(+) = FMN + NADH + 2 H(+)
- UraA, Xanthine/uracil permease (COG2233): K7I13_RS05815 (WP_255948703.1, 440 aa)
Not found in this genome: SsuD (COG2141), YdfG (COG4221)
